Pentose phosphate pathway in Actinomadura verrucosospora

Class: Carbohydrate degradation. Proteins placed by automatic annotation (unreviewed entries).

Sub-pathway: D-glyceraldehyde 3-phosphate and beta-D-fructose 6-phosphate from D-ribose 5-phosphate and D-xylulose 5-phosphate (non-oxidative stage)
Step 2 of 3: transaldolase (EC 2.2.1.2). Genes: tal (ACTIVE_1176, A0A7D3VPK4)
  D-sedoheptulose 7-phosphate + D-glyceraldehyde 3-phosphate = D-erythrose 4-phosphate + beta-D-fructose 6-phosphate [RHEA:17053]

Sub-pathway: D-ribulose 5-phosphate from D-glucose 6-phosphate (oxidative stage)
Step 1 of 3: glucose-6-phosphate dehydrogenase (NADP(+)) (EC 1.1.1.49); glucose-6-phosphate dehydrogenase [NAD(P)(+)] (EC 1.1.1.363). Genes: zwf (ACTIVE_1180, A0A7D3ZVK9)
  D-glucose 6-phosphate + NADP(+) = 6-phospho-D-glucono-1,5-lactone + NADPH + H(+) [RHEA:15841]
Step 2 of 3: 6-phosphogluconolactonase (EC 3.1.1.31). Genes: pgl (ACTIVE_1182, A0A7D3ZV39)
  6-phospho-D-glucono-1,5-lactone + H2O = 6-phospho-D-gluconate + H(+) [RHEA:12556]
Step 3 of 3: phosphogluconate dehydrogenase (NADP(+)-dependent, decarboxylating) (EC 1.1.1.44). Genes: ACTIVE_8444 (A0A7D3W5U0)
  6-phospho-D-gluconate + NADP(+) = D-ribulose 5-phosphate + CO2 + NADPH [RHEA:10116]
